Organism: Azotobacter chroococcum NCIMB 8003. Proteins placed by automatic annotation (unreviewed entries).

Sub-pathway: L-histidine from 5-phospho-alpha-D-ribose 1-diphosphate
Step 1 of 9: ATP phosphoribosyltransferase (EC 2.4.2.17). Genes: hisG (Achr_29760, A0A0C4WP62)
  1-(5-phospho-beta-D-ribosyl)-ATP + diphosphate = 5-phospho-alpha-D-ribose 1-diphosphate + ATP [RHEA:18473]
Step 2 of 9: phosphoribosyl-ATP diphosphatase (EC 3.6.1.31). Genes: hisE (Achr_6440, A0A0C4WGL8)
  1-(5-phospho-beta-D-ribosyl)-ATP + H2O = 1-(5-phospho-beta-D-ribosyl)-5'-AMP + diphosphate + H(+) [RHEA:22828]
Step 3 of 9: phosphoribosyl-AMP cyclohydrolase (EC 3.5.4.19); phosphoribosyl-ATP diphosphatase (EC 3.6.1.31). Genes: hisI (Achr_6450, A0A0C4WJL0)
  1-(5-phospho-beta-D-ribosyl)-5'-AMP + H2O = 1-(5-phospho-beta-D-ribosyl)-5-[(5-phospho-beta-D-ribosylamino)methylideneamino]imidazole-4-carboxamide [RHEA:20049]
  1-(5-phospho-beta-D-ribosyl)-ATP + H2O = 1-(5-phospho-beta-D-ribosyl)-5'-AMP + diphosphate + H(+) [RHEA:22828]
Step 4 of 9: 1-(5-phosphoribosyl)-5-[(5-phosphoribosylamino)methylideneamino]imidazole-4-carboxamide isomerase (EC 5.3.1.16). Genes: hisA (Achr_36470, A0A0C4WTM4)
  1-(5-phospho-beta-D-ribosyl)-5-[(5-phospho-beta-D-ribosylamino)methylideneamino]imidazole-4-carboxamide = 5-[(5-phospho-1-deoxy-D-ribulos-1-ylimino)methylamino]-1-(5-phospho-beta-D-ribosyl)imidazole-4-carboxamide [RHEA:15469]
Step 5 of 9: imidazole glycerol-phosphate synthase (EC 4.3.2.10). Genes: hisF (Achr_36460, A0A0C4WQV7)
  5-[(5-phospho-1-deoxy-D-ribulos-1-ylimino)methylamino]-1-(5-phospho-beta-D-ribosyl)imidazole-4-carboxamide + L-glutamine = D-erythro-1-(imidazol-4-yl)glycerol 3-phosphate + 5-amino-1-(5-phospho-beta-D-ribosyl)imidazole-4-carboxamide + L-glutamate + H(+) [RHEA:24793]
Step 5 of 9: imidazole glycerol-phosphate synthase (EC 4.3.2.10); glutaminase (EC 3.5.1.2). Genes: hisH (Achr_36480, A0A0C4WQQ0)
  5-[(5-phospho-1-deoxy-D-ribulos-1-ylimino)methylamino]-1-(5-phospho-beta-D-ribosyl)imidazole-4-carboxamide + L-glutamine = D-erythro-1-(imidazol-4-yl)glycerol 3-phosphate + 5-amino-1-(5-phospho-beta-D-ribosyl)imidazole-4-carboxamide + L-glutamate + H(+) [RHEA:24793]
  L-glutamine + H2O = L-glutamate + NH4(+) [RHEA:15889]
Step 6 of 9: imidazoleglycerol-phosphate dehydratase (EC 4.2.1.19). Genes: hisB (Achr_36490, A0A0C4WVZ7)
  D-erythro-1-(imidazol-4-yl)glycerol 3-phosphate = 3-(imidazol-4-yl)-2-oxopropyl phosphate + H2O [RHEA:11040]
Step 7 of 9: histidinol-phosphate transaminase (EC 2.6.1.9). Genes: hisC2 (Achr_26950, A0A0C4WNJ8), hisC (Achr_29740, A0A0C4WUY5)
  L-histidinol phosphate + 2-oxoglutarate = 3-(imidazol-4-yl)-2-oxopropyl phosphate + L-glutamate [RHEA:23744]
Step 9 of 9: histidinol dehydrogenase (EC 1.1.1.23). Genes: hisD (Achr_29750, A0A0C4WIX6)
  L-histidinol + 2 NAD(+) + H2O = L-histidine + 2 NADH + 3 H(+) [RHEA:20641]

Not placed at a step:
Other members. Genes: hisZ (Achr_33610, A0A0C4WQ14)

Pathway: L-histidine biosynthesis (amino-acid biosynthesis) in Azotobacter chroococcum NCIMB 8003.
